Lipids in Marinobacter daepoensis DSM 16072
Subsystem of EMBL GEMs Marinobacter daepoensis DSM 16072, a genome-scale metabolic model of Marinobacter daepoensis DSM 16072. It holds 5 reactions and 2 genes.
The model file names no subsystems; reactions are grouped by the subsystem or pathway that their identifiers have in BiGG, VMH, KEGG or MetaCyc, so a group may be only a fragment of its pathway.

1. Acetyl CoA C acyltransferase  decanoyl CoA, EC 2.3.1.16
   Acetyl-CoA + Decanoyl CoA <-> 3-Oxododecanoyl-CoA + CoA  (cytosol)

2. Acetyl CoA C acyltransferase  dodecanoyl CoA
   Acetyl-CoA + Dodecanoyl CoA n C120CoA <-> 3-Oxotetradecanoyl-CoA + CoA  (cytosol)

3. Acyl CoA dehydrogenase  2 methylbutnoyl CoA, EC 1.3.99.2
   O2 + 2 2-Methylbutanoyl-CoA -> 2 H2O + 2 Trans-2-Methylbut-2-enoyl-CoA  (cytosol)
   Genes: WP_029653612.1

4. Acyl CoA dehydrogenase  decanoyl CoA, EC 1.1.1, 1.3.99.3
   NAD+ + Decanoyl CoA <-> Trans-Dec-2-enoyl-CoA + H+ + NADH  (cytosol)
   Genes: WP_029652264.1

5. Acyl CoA dehydrogenase  dodecanoyl CoA
   NAD+ + Dodecanoyl CoA n C120CoA <-> H+ + NADH + Trans Dodec 2 enoyl CoA  (cytosol)
   Genes: WP_029652264.1